L-histidine biosynthesis in Shimia gijangensis

Class: Amino-acid biosynthesis. Proteins placed by automatic annotation (unreviewed entries).

Sub-pathway: L-histidine from 5-phospho-alpha-D-ribose 1-diphosphate
Step 1 of 9: ATP phosphoribosyltransferase (EC 2.4.2.17). Genes: SAMN05444000_12410 (A0A1M6R434)
  1-(5-phospho-beta-D-ribosyl)-ATP + diphosphate = 5-phospho-alpha-D-ribose 1-diphosphate + ATP [RHEA:18473]
Step 2 of 9: phosphoribosyl-ATP diphosphatase (EC 3.6.1.31). Genes: hisE (SAMN05444000_13123, A0A1M6SQU9)
  1-(5-phospho-beta-D-ribosyl)-ATP + H2O = 1-(5-phospho-beta-D-ribosyl)-5'-AMP + diphosphate + H(+) [RHEA:22828]
Step 3 of 9: phosphoribosyl-AMP cyclohydrolase (EC 3.5.4.19); phosphoribosyl-ATP diphosphatase (EC 3.6.1.31). Genes: hisI (SAMN05444000_106147, A0A1M6HTQ7)
  1-(5-phospho-beta-D-ribosyl)-5'-AMP + H2O = 1-(5-phospho-beta-D-ribosyl)-5-[(5-phospho-beta-D-ribosylamino)methylideneamino]imidazole-4-carboxamide [RHEA:20049]
  1-(5-phospho-beta-D-ribosyl)-ATP + H2O = 1-(5-phospho-beta-D-ribosyl)-5'-AMP + diphosphate + H(+) [RHEA:22828]
Step 4 of 9: 1-(5-phosphoribosyl)-5-[(5-phosphoribosylamino)methylideneamino]imidazole-4-carboxamide isomerase (EC 5.3.1.16). Genes: hisA (SAMN05444000_103191, A0A1M6EEQ6), hisA (SAMN05444000_13120, A0A1M6SQ32)
  1-(5-phospho-beta-D-ribosyl)-5-[(5-phospho-beta-D-ribosylamino)methylideneamino]imidazole-4-carboxamide = 5-[(5-phospho-1-deoxy-D-ribulos-1-ylimino)methylamino]-1-(5-phospho-beta-D-ribosyl)imidazole-4-carboxamide [RHEA:15469]
Step 5 of 9: imidazole glycerol-phosphate synthase (EC 4.3.2.10). Genes: SAMN05444000_1294 (A0A1M6SDL1), hisF (SAMN05444000_13122, A0A1M6SQQ8)
  5-[(5-phospho-1-deoxy-D-ribulos-1-ylimino)methylamino]-1-(5-phospho-beta-D-ribosyl)imidazole-4-carboxamide + L-glutamine = D-erythro-1-(imidazol-4-yl)glycerol 3-phosphate + 5-amino-1-(5-phospho-beta-D-ribosyl)imidazole-4-carboxamide + L-glutamate + H(+) [RHEA:24793]
Step 5 of 9: imidazole glycerol-phosphate synthase (EC 4.3.2.10); glutaminase (EC 3.5.1.2). Genes: hisH (SAMN05444000_1295, A0A1M6SDV0), hisH (SAMN05444000_13118, A0A1M6SPV4)
  5-[(5-phospho-1-deoxy-D-ribulos-1-ylimino)methylamino]-1-(5-phospho-beta-D-ribosyl)imidazole-4-carboxamide + L-glutamine = D-erythro-1-(imidazol-4-yl)glycerol 3-phosphate + 5-amino-1-(5-phospho-beta-D-ribosyl)imidazole-4-carboxamide + L-glutamate + H(+) [RHEA:24793]
  L-glutamine + H2O = L-glutamate + NH4(+) [RHEA:15889]
Step 6 of 9: imidazoleglycerol-phosphate dehydratase (EC 4.2.1.19). Genes: hisB (SAMN05444000_13117, A0A1M6SPR8)
  D-erythro-1-(imidazol-4-yl)glycerol 3-phosphate = 3-(imidazol-4-yl)-2-oxopropyl phosphate + H2O [RHEA:11040]
Step 7 of 9: histidinol-phosphate transaminase (EC 2.6.1.9). Genes: hisC (SAMN05444000_102109, A0A1M6CP50)
  L-histidinol phosphate + 2-oxoglutarate = 3-(imidazol-4-yl)-2-oxopropyl phosphate + L-glutamate [RHEA:23744]
Step 8 of 9: histidinol-phosphatase (EC 3.1.3.15). Genes: SAMN05444000_104209 (A0A1M6FZH8)
  L-histidinol phosphate + H2O = L-histidinol + phosphate [RHEA:14465]
Step 9 of 9: histidinol dehydrogenase (EC 1.1.1.23). Genes: hisD (SAMN05444000_101283, A0A1M6BNF4)
  L-histidinol + 2 NAD(+) + H2O = L-histidine + 2 NADH + 3 H(+) [RHEA:20641]
